Organism: Eubacterium callanderi. Proteins placed by automatic annotation (unreviewed entries).

Sub-pathway: L-leucine from 3-methyl-2-oxobutanoate
Step 1 of 4: 2-isopropylmalate synthase (EC 2.3.3.13). Genes: leuA (ELI_3982, E3GGX1)
  3-methyl-2-oxobutanoate + acetyl-CoA + H2O = (2S)-2-isopropylmalate + CoA + H(+) [RHEA:21524]
Step 2 of 4: 3-isopropylmalate dehydratase (EC 4.2.1.33). Genes: leuD (ELI_2736, E3GEA7), leuC (ELI_2737, E3GEA8)
  (2R,3S)-3-isopropylmalate = (2S)-2-isopropylmalate [RHEA:32287]
Step 3 of 4: 3-isopropylmalate dehydrogenase (EC 1.1.1.85). Genes: leuB (ELI_2735, E3GEA6)
  (2R,3S)-3-isopropylmalate + NAD(+) = 4-methyl-2-oxopentanoate + CO2 + NADH [RHEA:32271]
Step 4 of 4: branched-chain-amino-acid transaminase (EC 2.6.1.42). Genes: ilvE (ELI_1801, E3GDI0), ELI_0178 (E3GHP2)
  L-leucine + 2-oxoglutarate = 4-methyl-2-oxopentanoate + L-glutamate [RHEA:18321]
  L-valine + 2-oxoglutarate = 3-methyl-2-oxobutanoate + L-glutamate [RHEA:24813]
  L-isoleucine + 2-oxoglutarate = (S)-3-methyl-2-oxopentanoate + L-glutamate [RHEA:24801]

Pathway: L-leucine biosynthesis (amino-acid biosynthesis) in Eubacterium callanderi.
